# Starch and sucrose metabolism - Enterobacter roggenkampii DSM 16690
KEGG pathway ern00500
Organism: Enterobacter roggenkampii DSM 16690 (Prokaryotes > Bacteria > Enterobacteria > Enterobacter)
Derived from the reference map by orthology, which does not show that the pathway is active here.
Class: Metabolism > Carbohydrate metabolism

## Trehalose biosynthesis, D-glucose-1P => trehalose (module M00565, complete in this genome)
1. D-Glucose 1-phosphate => ADP-glucose. ATP + D-Glucose 1-phosphate <=> Diphosphate + ADP-glucose (R00948, EC 2.7.7.27). Catalysed by glucose-1-phosphate adenylyltransferase: BFV67_20615.
2. ADP-glucose => Amylose. ADP-glucose + Amylose <=> ADP + Amylose (R02421, EC 2.4.1.21). Catalysed by starch synthase: BFV67_20610.
3. Amylose <=> Starch (R02110, EC 2.4.1.18). Catalysed by 1,4-alpha-glucan branching enzyme: BFV67_20625.
4. Starch => Maltodextrin. Starch + n H2O <=> (n+1) Maltodextrin (R11261, EC 3.2.1.68). Catalysed by isoamylase: BFV67_10875.
5. Maltodextrin <=> 1-alpha-D-[(1->4)-alpha-D-Glucosyl](n-1)-alpha-D-glucopyranoside (R01824, EC 5.4.99.15). Catalysed by (1->4)-alpha-D-glucan 1-alpha-D-glucosylmutase: BFV67_10880.
6. 1-alpha-D-[(1->4)-alpha-D-Glucosyl](n-1)-alpha-D-glucopyranoside => alpha,alpha-Trehalose. 1-alpha-D-[(1->4)-alpha-D-Glucosyl](n-1)-alpha-D-glucopyranoside + H2O <=> alpha,alpha-Trehalose + Maltodextrin (R11256, EC 3.2.1.141). Catalysed by maltooligosyltrehalose trehalohydrolase: BFV67_10885.

## Glycogen degradation, glycogen => glucose-6P (module M00855, complete in this genome)
1. Starch => D-Glucose 1-phosphate. Starch + Orthophosphate <=> Amylose + D-Glucose 1-phosphate (R02111, EC 2.4.1.1). Catalysed by glycogen phosphorylase: BFV67_20570, BFV67_20605; 4-alpha-glucanotransferase: BFV67_20565; glycogen debranching enzyme: BFV67_20620.
2. D-Glucose 1-phosphate <=> D-Glucose 6-phosphate (R08639, EC 5.4.2.2). Catalysed by phosphoglucomutase: BFV67_05935.

## Further reactions
D-Glucose 1-phosphate => UDP-glucose. UTP + D-Glucose 1-phosphate <=> Diphosphate + UDP-glucose (R00289, EC 2.7.7.9). Catalysed by UTP--glucose-1-phosphate uridylyltransferase: BFV67_12545, BFV67_14175.
D-Glucose => D-Glucose 6-phosphate. ATP + D-Glucose <=> ADP + D-Glucose 6-phosphate (R00299, EC 2.7.1.2). Catalysed by glucokinase: BFV67_15805.
alpha,alpha-Trehalose => D-Glucose. alpha,alpha-Trehalose + H2O <=> 2 D-Glucose (R00010, EC 3.2.1.28). Catalysed by alpha,alpha-trehalase: BFV67_12950, BFV67_20905.
beta-D-Glucose 1-phosphate <=> D-Glucose 6-phosphate (R11310, EC 5.4.2.6). Catalysed by beta-phosphoglucomutase: BFV67_11700.
D-Glucose 6-phosphate <=> D-Fructose 6-phosphate (R00771, EC 5.3.1.9). Catalysed by glucose-6-phosphate isomerase: BFV67_01210.
UDP-glucose + D-Glucose 6-phosphate => alpha,alpha'-Trehalose 6-phosphate. UDP-glucose + alpha-D-Glucose 6-phosphate <=> UDP + alpha,alpha'-Trehalose 6-phosphate (R02737, EC 2.4.1.15). Catalysed by trehalose 6-phosphate synthase: BFV67_13515.
alpha,alpha'-Trehalose 6-phosphate => D-Glucose + D-Glucose 6-phosphate. H2O + alpha,alpha'-Trehalose 6-phosphate <=> D-Glucose + D-Glucose 6-phosphate (R00837, EC 3.2.1.122, 3.2.1.93). Catalysed by trehalose-6-phosphate hydrolase: BFV67_02405; maltose-6'-phosphate glucosidase: BFV67_00075, BFV67_16390.
alpha,alpha'-Trehalose 6-phosphate => alpha,alpha-Trehalose. alpha,alpha'-Trehalose 6-phosphate + H2O <=> alpha,alpha-Trehalose + Orthophosphate (R02778, EC 3.1.3.12). Catalysed by trehalose 6-phosphate phosphatase: BFV67_13520.
alpha,alpha-Trehalose => alpha,alpha'-Trehalose 6-phosphate. alpha,alpha-Trehalose + Protein N(pi)-phospho-L-histidine <=> alpha,alpha'-Trehalose 6-phosphate + Protein histidine (R02780, EC 2.7.1.201). Catalysed by sugar PTS system EIIA component: BFV67_15940; trehalose PTS system EIIBC or EIIBCA component: BFV67_02410.
Cellobiose => D-Glucose. Cellobiose + H2O <=> 2 D-Glucose (R00306, EC 3.2.1.21). Catalysed by beta-glucosidase: BFV67_14515.
Cellobiose => 6-Phospho-beta-D-glucosyl-(1,4)-D-glucose. Protein N(pi)-phospho-L-histidine + Cellobiose <=> Protein histidine + 6-Phospho-beta-D-glucosyl-(1,4)-D-glucose (R11172, EC 2.7.1.205). Catalysed by cellobiose PTS system EIIA component: BFV67_00215, BFV67_01020, BFV67_08615; cellobiose PTS system EIIB component: BFV67_00230, BFV67_01025, BFV67_08605; cellobiose PTS system EIIC component: BFV67_00225, BFV67_02965, BFV67_06550, BFV67_08610.
6-Phospho-beta-D-glucosyl-(1,4)-D-glucose => D-Glucose 6-phosphate + D-Glucose. 6-Phospho-beta-D-glucosyl-(1,4)-D-glucose + H2O <=> D-Glucose + D-Glucose 6-phosphate (R00839, EC 3.2.1.86). Catalysed by 6-phospho-beta-glucosidase: BFV67_08625; 6-phospho-beta-glucosidase: BFV67_00220, BFV67_06545, BFV67_14555, BFV67_16130, BFV67_17310, BFV67_18050.
Cellodextrin => Cellobiose + D-Glucose. Cellodextrin + (n-2) H2O <=> (n-2) D-Glucose + Cellobiose (R02887, EC 3.2.1.21). Catalysed by beta-glucosidase: BFV67_14515.
Starch <=> Dextrin + Maltose (R02112, EC 3.2.1.1). Catalysed by alpha-amylase: BFV67_00760, BFV67_13705; maltose alpha-D-glucosyltransferase / alpha-amylase: BFV67_10340.
Maltose => D-Glucose. Maltose + H2O <=> 2 D-Glucose (R00028, EC 3.2.1.20). Catalysed by alpha-glucosidase: BFV67_04510, BFV67_06570.
Maltose <=> alpha,alpha-Trehalose (R01557, EC 5.4.99.16). Catalysed by maltose alpha-D-glucosyltransferase / alpha-amylase: BFV67_10340.
Maltose => Maltose 6'-phosphate. Protein N(pi)-phospho-L-histidine + Maltose <=> Protein histidine + Maltose 6'-phosphate (R04111, EC 2.7.1.208). Catalysed by alpha-glucoside PTS system EIICB component: BFV67_00070; sugar PTS system EIIA component: BFV67_15940; maltose/glucose PTS system EIICB component: BFV67_09230, BFV67_16385, BFV67_17565.
Maltose 6'-phosphate => D-Glucose + D-Glucose 6-phosphate. H2O + Maltose 6'-phosphate <=> D-Glucose + D-Glucose 6-phosphate (R00838, EC 3.2.1.122). Catalysed by maltose-6'-phosphate glucosidase: BFV67_00075, BFV67_16390.
Maltose => D-Glucose + Amylose. Amylose + n D-Glucose <=> n Maltose (R05196, EC 2.4.1.25). Catalysed by 4-alpha-glucanotransferase: BFV67_20565.
Maltodextrin => Maltose. Maltodextrin + H2O <=> Maltose (R11262, EC 3.2.1.1). Catalysed by alpha-amylase: BFV67_00760, BFV67_13705; maltose alpha-D-glucosyltransferase / alpha-amylase: BFV67_10340.
Sucrose => D-Glucose + D-Fructose. Sucrose + H2O <=> D-Fructose + D-Glucose (R00801, EC 3.2.1.20, 3.2.1.26). Catalysed by alpha-glucosidase: BFV67_04510, BFV67_06570; beta-fructofuranosidase: BFV67_11035, BFV67_14410.
D-Fructose => D-Fructose 6-phosphate. ATP + D-Fructose <=> ADP + D-Fructose 6-phosphate (R00760, EC 2.7.1.4). Catalysed by fructokinase: BFV67_04475, BFV67_11050.
Sucrose => Sucrose 6-phosphate. Sucrose + Protein N(pi)-phospho-L-histidine <=> Sucrose 6-phosphate + Protein histidine (R00811, EC 2.7.1.211). Catalysed by sucrose PTS system EIIBCA or EIIBC component: BFV67_11040, BFV67_16540.
Sucrose 6-phosphate => D-Fructose + D-Glucose 6-phosphate. Sucrose 6-phosphate + H2O <=> D-Fructose + D-Glucose 6-phosphate (R03921, EC 3.2.1.26). Catalysed by beta-fructofuranosidase: BFV67_11035, BFV67_14410.
UDP-glucose => Cellulose. UDP-glucose + Cellulose <=> UDP + Cellulose (R02889, EC 2.4.1.12). Catalysed by cellulose synthase (UDP-forming): bcsA (BFV67_20995).
beta-D-Glucoside => D-Glucose. beta-D-Glucoside + H2O <=> D-Glucose + ROH (R03527, EC 3.2.1.21). Catalysed by beta-glucosidase: BFV67_14515.

## Modules complete in this genome
Trehalose biosynthesis, D-glucose-1P => trehalose (M00565)
Glycogen degradation, glycogen => glucose-6P (M00855)
Glycogen biosynthesis, glucose-1P => glycogen/starch (M00854)
